Phosphonate and phosphinate metabolism in Tetrapisispora phaffii
Subsystem of ecModel_batch_improved (Yeast-Species-GEMs, ec_Tetrapisispora_phaffii_GEM), a genome-scale metabolic model of Tetrapisispora phaffii. It holds 18 reactions and 4 genes.

1. choline phosphate cytididyltransferase, EC 2.7.7.15
   choline phosphate + CTP + H+ => CDP-choline + diphosphate  (cytoplasm)
   Genes: G8BMH5_TETPH or G8BY89_TETPH

2. phosphoethanolamine cytidyltransferase, EC 2.7.7.14
   CTP + H+ + O-phosphoethanolamine => CDP-ethanolamine + diphosphate  (cytoplasm)
   Genes: G8BZE9_TETPH

3. ethanolaminephosphotransferase (1-16:0, 2-16:1), ER membrane, EC 2.7.8.1, 2.7.8.2
   diglyceride (1-16:0, 2-16:1) + CDP-ethanolamine => H+ + CMP + phosphatidylethanolamine (1-16:0, 2-16:1)  (endoplasmic reticulum membrane)
   Genes: G8BXL8_TETPH

4. ethanolaminephosphotransferase (1-16:1, 2-16:1), ER membrane, EC 2.7.8.1, 2.7.8.2
   diglyceride (1-16:1, 2-16:1) + CDP-ethanolamine => H+ + CMP + phosphatidylethanolamine (1-16:1, 2-16:1)  (endoplasmic reticulum membrane)
   Genes: G8BXL8_TETPH

5. ethanolaminephosphotransferase (1-18:0, 2-16:1), ER membrane, EC 2.7.8.1, 2.7.8.2
   diglyceride (1-18:0, 2-16:1) + CDP-ethanolamine => H+ + CMP + phosphatidylethanolamine (1-18:0, 2-16:1)  (endoplasmic reticulum membrane)
   Genes: G8BXL8_TETPH

6. ethanolaminephosphotransferase (1-18:1, 2-16:1), ER membrane, EC 2.7.8.1, 2.7.8.2
   diglyceride (1-18:1, 2-16:1) + CDP-ethanolamine => H+ + CMP + phosphatidylethanolamine (1-18:1, 2-16:1)  (endoplasmic reticulum membrane)
   Genes: G8BXL8_TETPH

7. ethanolaminephosphotransferase (1-16:0, 2-18:1), ER membrane, EC 2.7.8.1, 2.7.8.2
   diglyceride (1-16:0, 2-18:1) + CDP-ethanolamine => H+ + CMP + phosphatidylethanolamine (1-16:0, 2-18:1)  (endoplasmic reticulum membrane)
   Genes: G8BXL8_TETPH

8. ethanolaminephosphotransferase (1-16:1, 2-18:1), ER membrane, EC 2.7.8.1, 2.7.8.2
   diglyceride (1-16:1, 2-18:1) + CDP-ethanolamine => H+ + CMP + phosphatidylethanolamine (1-16:1, 2-18:1)  (endoplasmic reticulum membrane)
   Genes: G8BXL8_TETPH

9. ethanolaminephosphotransferase (1-18:0, 2-18:1), ER membrane, EC 2.7.8.1, 2.7.8.2
   diglyceride (1-18:0, 2-18:1) + CDP-ethanolamine => H+ + CMP + phosphatidylethanolamine (1-18:0, 2-18:1)  (endoplasmic reticulum membrane)
   Genes: G8BXL8_TETPH

10. ethanolaminephosphotransferase (1-18:1, 2-18:1), ER membrane, EC 2.7.8.1, 2.7.8.2
   diglyceride (1-18:1, 2-18:1) + CDP-ethanolamine => H+ + CMP + phosphatidylethanolamine (1-18:1, 2-18:1)  (endoplasmic reticulum membrane)
   Genes: G8BXL8_TETPH

11. cholinephosphotransferase (1-16:0, 2-16:1), ER membrane, EC 2.7.8.1, 2.7.8.2
   diglyceride (1-16:0, 2-16:1) + CDP-choline => H+ + CMP + phosphatidylcholine (1-16:0, 2-16:1)  (endoplasmic reticulum membrane)
   Genes: G8BXL8_TETPH

12. cholinephosphotransferase (1-16:1, 2-16:1), ER membrane, EC 2.7.8.1, 2.7.8.2
   diglyceride (1-16:1, 2-16:1) + CDP-choline => H+ + CMP + phosphatidylcholine (1-16:1, 2-16:1)  (endoplasmic reticulum membrane)
   Genes: G8BXL8_TETPH

13. cholinephosphotransferase (1-18:0, 2-16:1), ER membrane, EC 2.7.8.1, 2.7.8.2
   diglyceride (1-18:0, 2-16:1) + CDP-choline => H+ + CMP + phosphatidylcholine (1-18:0, 2-16:1)  (endoplasmic reticulum membrane)
   Genes: G8BXL8_TETPH

14. cholinephosphotransferase (1-18:1, 2-16:1), ER membrane, EC 2.7.8.1, 2.7.8.2
   diglyceride (1-18:1, 2-16:1) + CDP-choline => H+ + CMP + phosphatidylcholine (1-18:1, 2-16:1)  (endoplasmic reticulum membrane)
   Genes: G8BXL8_TETPH

15. cholinephosphotransferase (1-16:0, 2-18:1), ER membrane, EC 2.7.8.1, 2.7.8.2
   diglyceride (1-16:0, 2-18:1) + CDP-choline => H+ + CMP + phosphatidylcholine (1-16:0, 2-18:1)  (endoplasmic reticulum membrane)
   Genes: G8BXL8_TETPH

16. cholinephosphotransferase (1-16:1, 2-18:1), ER membrane, EC 2.7.8.1, 2.7.8.2
   diglyceride (1-16:1, 2-18:1) + CDP-choline => H+ + CMP + phosphatidylcholine (1-16:1, 2-18:1)  (endoplasmic reticulum membrane)
   Genes: G8BXL8_TETPH

17. cholinephosphotransferase (1-18:0, 2-18:1), ER membrane, EC 2.7.8.1, 2.7.8.2
   diglyceride (1-18:0, 2-18:1) + CDP-choline => H+ + CMP + phosphatidylcholine (1-18:0, 2-18:1)  (endoplasmic reticulum membrane)
   Genes: G8BXL8_TETPH

18. cholinephosphotransferase (1-18:1, 2-18:1), ER membrane, EC 2.7.8.1, 2.7.8.2
   diglyceride (1-18:1, 2-18:1) + CDP-choline => H+ + CMP + phosphatidylcholine (1-18:1, 2-18:1)  (endoplasmic reticulum membrane)
   Genes: G8BXL8_TETPH

Genes: G8BMH5_TETPH, G8BY89_TETPH, G8BZE9_TETPH, G8BXL8_TETPH